Cell Envelope Biosynthesis in Halomonas zincidurans B6
Subsystem of EMBL GEMs Halomonas zincidurans B6, a genome-scale metabolic model of Halomonas zincidurans B6. It holds 114 reactions and 44 genes.
The model file names no subsystems; reactions are grouped by the subsystem or pathway that their identifiers have in BiGG, VMH, KEGG or MetaCyc, so a group may be only a fragment of its pathway.

reaction | equation | compartment | EC | gene rule | PMID
3OAR40: 3-oxoacyl-[acyl-carrier-protein] reductase (n-C4:0) | Acetoacetyl-ACP + H+ + NADPH <=> (3R)-3-Hydroxyacyl-[acyl-carrier protein] + NADP+ | cytosol | 1.1.1.100 | WP_031383714.1 or WP_031383870.1 or WP_031384735.1 or WP_051907467.1 | -
3HAD40: 3-hydroxyacyl-[acyl-carrier-protein] dehydratase (n-C4:0) | (3R)-3-Hydroxyacyl-[acyl-carrier protein] => But-2-enoyl-[acyl-carrier protein] + H2O | cytosol | 4.2.1.58 | WP_031382413.1 or WP_035575109.1 or WP_035575365.1 | -
EAR40x: Enoyl-[acyl-carrier-protein] reductase (NADH) (n-C4:0) | But-2-enoyl-[acyl-carrier protein] + H+ + NADH => Butyryl-ACP (n-C4:0ACP) + NAD+ | cytosol | 2.3.1.- | - | -
3OAS60: 3-oxoacyl-[acyl-carrier-protein] synthase (n-C6:0) | Butyryl-ACP (n-C4:0ACP) + H+ + Malonyl-[acyl-carrier protein] => 3-Oxohexanoyl-[acyl-carrier protein] + Acyl carrier protein + CO2 | cytosol | 2.3.1.86 | WP_031382412.1 or WP_031382712.1 or WP_031383007.1 or WP_031383175.1 or WP_031383712.1 | -
3OAR60: 3-oxoacyl-[acyl-carrier-protein] reductase (n-C6:0) | 3-Oxohexanoyl-[acyl-carrier protein] + H+ + NADPH <=> (R)-3-Hydroxyhexanoyl-[acyl-carrier protein] + NADP+ | cytosol | 2.3.1.86 | WP_031383714.1 or WP_031383870.1 or WP_031384735.1 or WP_051907467.1 | -
3HAD60: 3-hydroxyacyl-[acyl-carrier-protein] dehydratase (n-C6:0) | (R)-3-Hydroxyhexanoyl-[acyl-carrier protein] => H2O + Trans-Hex-2-enoyl-[acyl-carrier protein] | cytosol | 4.2.1.59 | WP_031382413.1 or WP_035575109.1 or WP_035575365.1 | -
EAR60x: Enoyl-[acyl-carrier-protein] reductase (NADH) (n-C6:0) | H+ + NADH + Trans-Hex-2-enoyl-[acyl-carrier protein] => Hexanoyl-ACP (n-C6:0ACP) + NAD+ | cytosol | 2.3.1.- | - | -
3OAS80: 3-oxoacyl-[acyl-carrier-protein] synthase (n-C8:0) | H+ + Hexanoyl-ACP (n-C6:0ACP) + Malonyl-[acyl-carrier protein] => 3-Oxooctanoyl-[acyl-carrier protein] + Acyl carrier protein + CO2 | cytosol | 2.3.1.86 | WP_031382412.1 or WP_031382712.1 or WP_031383007.1 or WP_031383175.1 or WP_031383712.1 | -
3OAR80: 3-oxoacyl-[acyl-carrier-protein] reductase (n-C8:0) | 3-Oxooctanoyl-[acyl-carrier protein] + H+ + NADPH <=> (R)-3-Hydroxyoctanoyl-[acyl-carrier protein] + NADP+ | cytosol | 2.3.1.86 | WP_031383714.1 or WP_031383870.1 or WP_031384735.1 or WP_051907467.1 | -
3HAD80: 3-hydroxyacyl-[acyl-carrier-protein] dehydratase (n-C8:0) | (R)-3-Hydroxyoctanoyl-[acyl-carrier protein] => H2O + Trans-Oct-2-enoyl-[acyl-carrier protein] | cytosol | 4.2.1.59 | WP_031382413.1 or WP_035575109.1 or WP_035575365.1 | -
EAR80y: Enoyl-[acyl-carrier-protein] reductase (NADPH) (n-C8:0) | H+ + NADPH + Trans-Oct-2-enoyl-[acyl-carrier protein] => NADP+ + Octanoyl-ACP (n-C8:0ACP) | cytosol | 2.3.1.86 | - | -
3OAS100: 3-oxoacyl-[acyl-carrier-protein] synthase (n-C10:0) | H+ + Malonyl-[acyl-carrier protein] + Octanoyl-ACP (n-C8:0ACP) => 3-Oxodecanoyl-[acyl-carrier protein] + Acyl carrier protein + CO2 | cytosol | 2.3.1.86 | WP_031382412.1 or WP_031382712.1 or WP_031383007.1 or WP_031383175.1 or WP_031383712.1 | -
3OAR100: 3-oxoacyl-[acyl-carrier-protein] reductase (n-C10:0) | 3-Oxodecanoyl-[acyl-carrier protein] + H+ + NADPH <=> (R)-3-Hydroxydecanoyl-[acyl-carrier protein] + NADP+ | cytosol | 2.3.1.86 | WP_031383714.1 or WP_031383870.1 or WP_031384735.1 or WP_051907467.1 | -
3HAD100: 3-hydroxyacyl-[acyl-carrier-protein] dehydratase (n-C10:0) | (R)-3-Hydroxydecanoyl-[acyl-carrier protein] => H2O + Trans-Dec-2-enoyl-[acyl-carrier protein] | cytosol | 4.2.1.59 | WP_031382413.1 or WP_035575109.1 or WP_035575365.1 | -
T2DECAI: Trans-2-decenoyl-ACP isomerase | Trans-Dec-2-enoyl-[acyl-carrier protein] <=> Cis-dec-3-enoyl-[acyl-carrier protein] (n-C10:1) | cytosol | - | WP_031382413.1 | -
3OAS121: 3-oxoacyl-[acyl-carrier-protein] synthase (n-C12:1) | Cis-dec-3-enoyl-[acyl-carrier protein] (n-C10:1) + H+ + Malonyl-[acyl-carrier protein] => 3-oxo-cis-dodec-5-enoyl-[acyl-carrier protein] + Acyl carrier protein + CO2 | cytosol | 2.3.1.41 | WP_031382412.1 or WP_031382712.1 or WP_031383007.1 or WP_031383175.1 | -
3OAR121: 3-oxoacyl-[acyl-carrier-protein] reductase (n-C12:1) | 3-oxo-cis-dodec-5-enoyl-[acyl-carrier protein] + H+ + NADPH => (R)-3-hydroxy-cis-dodec-5-enoyl-[acyl-carrier protein] + NADP+ | cytosol | 1.1.1.100 | WP_031383714.1 or WP_031383870.1 or WP_031384735.1 or WP_051907467.1 | -
3HAD121: 3-hydroxyacyl-[acyl-carrier-protein] dehydratase (n-C12:1) | (R)-3-hydroxy-cis-dodec-5-enoyl-[acyl-carrier protein] => H2O + Trans-3-cis-5-dodecenoyl-[acyl-carrier protein] | cytosol | 4.2.1.61 | WP_031382413.1 or WP_035575109.1 or WP_035575365.1 | -
EAR121x: Enoyl-[acyl-carrier-protein] reductase (NADH) (n-C12:1) | H+ + NADH + Trans-3-cis-5-dodecenoyl-[acyl-carrier protein] => Cis-dodec-5-enoyl-[acyl-carrier protein] (n-C12:1) + NAD+ | cytosol | 1.3.1.9 | - | -
3OAS141: 3-oxoacyl-[acyl-carrier-protein] synthase (n-C14:1) | Cis-dodec-5-enoyl-[acyl-carrier protein] (n-C12:1) + H+ + Malonyl-[acyl-carrier protein] => 3-oxo-cis-myristol-7-eoyl-[acyl-carrier protein] + Acyl carrier protein + CO2 | cytosol | 2.3.1.41 | WP_031382412.1 or WP_031382712.1 or WP_031383007.1 or WP_031383175.1 | -
3OAR141: 3-oxoacyl-[acyl-carrier-protein] reductase (n-C14:1) | 3-oxo-cis-myristol-7-eoyl-[acyl-carrier protein] + H+ + NADPH => (R)-3-hydroxy-cis-myristol-7-eoyl-[acyl-carrier protein] + NADP+ | cytosol | 1.1.1.100 | WP_031383714.1 or WP_031383870.1 or WP_031384735.1 or WP_051907467.1 | -
3HAD141: 3-hydroxyacyl-[acyl-carrier-protein] dehydratase (n-C14:1) | (R)-3-hydroxy-cis-myristol-7-eoyl-[acyl-carrier protein] => H2O + Trans-3-cis-7-myristoleoyl-[acyl-carrier protein] | cytosol | 4.2.1.61 | WP_031382413.1 or WP_035575109.1 or WP_035575365.1 | -
EAR141x: Enoyl-[acyl-carrier-protein] reductase (NADH) (n-C14:1) | H+ + NADH + Trans-3-cis-7-myristoleoyl-[acyl-carrier protein] => NAD+ + Cis-tetradec-7-enoyl-[acyl-carrier protein] (n-C14:1) | cytosol | 1.3.1.9 | - | -
3OAS161: 3-oxoacyl-[acyl-carrier-protein] synthase (n-C16:1) | H+ + Malonyl-[acyl-carrier protein] + Cis-tetradec-7-enoyl-[acyl-carrier protein] (n-C14:1) => 3-oxo-cis-palm-9-eoyl-[acyl-carrier protein] + Acyl carrier protein + CO2 | cytosol | 2.3.1.41 | WP_031382412.1 or WP_031382712.1 or WP_031383007.1 or WP_031383175.1 | -
3OAR161: 3-oxoacyl-[acyl-carrier-protein] reductase (n-C16:1) | 3-oxo-cis-palm-9-eoyl-[acyl-carrier protein] + H+ + NADPH => (R)-3-hydroxy-cis-palm-9-eoyl-[acyl-carrier protein] + NADP+ | cytosol | 1.1.1.100 | WP_031383714.1 or WP_031383870.1 or WP_031384735.1 or WP_051907467.1 | -
3HAD161: 3-hydroxyacyl-[acyl-carrier-protein] dehydratase (n-C16:1) | (R)-3-hydroxy-cis-palm-9-eoyl-[acyl-carrier protein] => H2O + Trans-3-cis-9-palmitoleoyl-[acyl-carrier protein] | cytosol | 4.2.1.61 | WP_031382413.1 or WP_035575109.1 or WP_035575365.1 | -
EAR161x: Enoyl-[acyl-carrier-protein] reductase (NADH) (n-C16:1) | H+ + NADH + Trans-3-cis-9-palmitoleoyl-[acyl-carrier protein] => Cis-hexadec-9-enoyl-[acyl-carrier protein] (n-C16:1) + NAD+ | cytosol | 1.3.1.9 | - | -
3OAS181: 3-oxoacyl-[acyl-carrier-protein] synthase (n-C18:1) | H+ + Cis-hexadec-9-enoyl-[acyl-carrier protein] (n-C16:1) + Malonyl-[acyl-carrier protein] => 3-oxo-cis-vacc-11-enoyl-[acyl-carrier protein] + Acyl carrier protein + CO2 | cytosol | 2.3.1.179 | WP_031382412.1 or WP_031382712.1 or WP_031383007.1 or WP_031383175.1 or WP_031383712.1 | -
3OAR181: 3-oxoacyl-[acyl-carrier-protein] reductase (n-C18:1) | 3-oxo-cis-vacc-11-enoyl-[acyl-carrier protein] + H+ + NADPH => (R)-3-hydroxy-cis-vacc-11-enoyl-[acyl-carrier protein] + NADP+ | cytosol | 1.1.1.100 | WP_031383714.1 or WP_031383870.1 or WP_031384735.1 or WP_051907467.1 | -
3HAD181: 3-hydroxyacyl-[acyl-carrier-protein] dehydratase (n-C18:1) | (R)-3-hydroxy-cis-vacc-11-enoyl-[acyl-carrier protein] => H2O + Trans-3-cis-11-vacceoyl-[acyl-carrier protein] | cytosol | 4.2.1.61 | WP_031382413.1 or WP_035575109.1 or WP_035575365.1 | -
EAR181x: Enoyl-[acyl-carrier-protein] reductase (NADH) (n-C18:1) | H+ + NADH + Trans-3-cis-11-vacceoyl-[acyl-carrier protein] => NAD+ + Cis-octadec-11-enoyl-[acyl-carrier protein] (n-C18:1) | cytosol | 1.3.1.9 | - | -
AACPS1: Acyl-[acyl-carrier-protein] synthetase (n-C14:0) | Acyl carrier protein + ATP + Tetradecanoate (n-C14:0) => AMP + Myristoyl-ACP (n-C14:0ACP) + Diphosphate | cytosol | 6.2.1.20 | WP_031384726.1 | -
3OAS160: 3-oxoacyl-[acyl-carrier-protein] synthase (n-C16:0) | H+ + Malonyl-[acyl-carrier protein] + Myristoyl-ACP (n-C14:0ACP) => 3-Oxohexadecanoyl-[acyl-carrier protein] + Acyl carrier protein + CO2 | cytosol | 2.3.1.86 | WP_031382412.1 or WP_031382712.1 or WP_031383007.1 or WP_031383175.1 or WP_031383712.1 | -
3OAR160: 3-oxoacyl-[acyl-carrier-protein] reductase (n-C16:0) | 3-Oxohexadecanoyl-[acyl-carrier protein] + H+ + NADPH <=> R-3-hydroxypalmitoyl-[acyl-carrier protein] + NADP+ | cytosol | 2.3.1.86 | WP_031383714.1 or WP_031383870.1 or WP_031384735.1 or WP_051907467.1 | -
3HAD160: 3-hydroxyacyl-[acyl-carrier-protein] dehydratase (n-C16:0) | R-3-hydroxypalmitoyl-[acyl-carrier protein] => H2O + Trans-Hexadec-2-enoyl-[acyl-carrier protein] | cytosol | 4.2.1.59 | WP_031382413.1 or WP_035575109.1 or WP_035575365.1 | -
EAR160x: Enoyl-[acyl-carrier-protein] reductase (NADH) (n-C16:0) | H+ + NADH + Trans-Hexadec-2-enoyl-[acyl-carrier protein] => NAD+ + Palmitoyl-ACP (n-C16:0ACP) | cytosol | 1.3.1.9 | - | -
3OAS180: 3-oxoacyl-[acyl-carrier-protein] synthase (n-C18:0) | H+ + Malonyl-[acyl-carrier protein] + Palmitoyl-ACP (n-C16:0ACP) => 3-Oxooctadecanoyl-[acyl-carrier protein] + Acyl carrier protein + CO2 | cytosol | 2.3.1.41 | WP_031382412.1 or WP_031382712.1 or WP_031383007.1 or WP_031383175.1 or WP_031383712.1 | -
3OAR180: 3-oxoacyl-[acyl-carrier-protein] reductase (n-C18:0) | 3-Oxooctadecanoyl-[acyl-carrier protein] + H+ + NADPH <=> (R)-3-Hydroxyoctadecanoyl-[acyl-carrier protein] + NADP+ | cytosol | 1.1.1.100 | WP_031383714.1 or WP_031383870.1 or WP_031384735.1 or WP_051907467.1 | -
3HAD180: 3-hydroxyacyl-[acyl-carrier-protein] dehydratase (n-C18:0) | (R)-3-Hydroxyoctadecanoyl-[acyl-carrier protein] => H2O + Trans-octadec-2-enoyl-[acyl-carrier protein] | cytosol | 4.2.1.61 | WP_031382413.1 or WP_035575109.1 or WP_035575365.1 | -
EAR180x: Enoyl-[acyl-carrier-protein] reductase (NADH) (n-C18:0) | H+ + NADH + Trans-octadec-2-enoyl-[acyl-carrier protein] => NAD+ + Octadecanoyl-ACP (n-C18:0ACP) | cytosol | 1.3.1.9 | - | -
AACPS2: Acyl-[acyl-carrier-protein] synthetase  (n-C14:1) | Acyl carrier protein + ATP + Tetradecenoate (n-C14:1) => AMP + Diphosphate + Cis-tetradec-7-enoyl-[acyl-carrier protein] (n-C14:1) | cytosol | 6.2.1.20 | WP_031384726.1 | -
FA141ACPHi: Fatty-acyl-ACP hydrolase | H2O + Cis-tetradec-7-enoyl-[acyl-carrier protein] (n-C14:1) => Acyl carrier protein + H+ + Tetradecenoate (n-C14:1) | cytosol | 3.1.2.14 | WP_031383553.1 | -
AACPS3: Acyl-[acyl-carrier-protein] synthetase  (n-C16:0) | Acyl carrier protein + ATP + Hexadecanoate (n-C16:0) => AMP + Palmitoyl-ACP (n-C16:0ACP) + Diphosphate | cytosol | 6.2.1.20 | WP_031384726.1 | -
FA160ACPHi: Fatty-acyl-ACP hydrolase | H2O + Palmitoyl-ACP (n-C16:0ACP) => Acyl carrier protein + H+ + Hexadecanoate (n-C16:0) | cytosol | 3.1.2.14 | WP_031383553.1 | -
AACPS4: Acyl-[acyl-carrier-protein] synthetase  (n-C16:1) | Acyl carrier protein + ATP + Hexadecenoate (n-C16:1) => AMP + Cis-hexadec-9-enoyl-[acyl-carrier protein] (n-C16:1) + Diphosphate | cytosol | - | WP_031384726.1 | -
FA161ACPHi: Fatty-acyl-ACP hydrolase | H2O + Cis-hexadec-9-enoyl-[acyl-carrier protein] (n-C16:1) => Acyl carrier protein + H+ + Hexadecenoate (n-C16:1) | cytosol | 3.1.2.14 | WP_031383553.1 | -
AACPS5: Acyl-[acyl-carrier-protein] synthetase  (n-C18:1) | Acyl carrier protein + ATP + Octadecenoate (n-C18:1) => AMP + Cis-octadec-11-enoyl-[acyl-carrier protein] (n-C18:1) + Diphosphate | cytosol | - | WP_031384726.1 | -
AACPS6: Acyl-[acyl-carrier-protein] synthetase  (n-C18:0) | Acyl carrier protein + ATP + Octadecanoate (n-C18:0) => AMP + Octadecanoyl-ACP (n-C18:0ACP) + Diphosphate | cytosol | 6.2.1.20 | WP_031384726.1 | -
AACPS7: Acyl-[acyl-carrier-protein] synthetase  (n-C12:0) | Acyl carrier protein + ATP + Dodecanoate (n-C12:0) => AMP + Dodecanoyl-ACP (n-C12:0ACP) + Diphosphate | cytosol | 6.2.1. | WP_031384726.1 | -
3OAS140: 3-oxoacyl-[acyl-carrier-protein] synthase (n-C14:0) | Dodecanoyl-ACP (n-C12:0ACP) + H+ + Malonyl-[acyl-carrier protein] => 3-Oxotetradecanoyl-[acyl-carrier protein] + Acyl carrier protein + CO2 | cytosol | 2.3.1.86 | WP_031382412.1 or WP_031382712.1 or WP_031383007.1 or WP_031383175.1 or WP_031383712.1 | -
3OAR140: 3-oxoacyl-[acyl-carrier-protein] reductase (n-C14:0) | 3-Oxotetradecanoyl-[acyl-carrier protein] + H+ + NADPH <=> (R)-3-Hydroxytetradecanoyl-[acyl-carrier protein] + NADP+ | cytosol | 2.3.1.86 | WP_031383714.1 or WP_031383870.1 or WP_031384735.1 or WP_051907467.1 | -
3HAD140: 3-hydroxyacyl-[acyl-carrier-protein] dehydratase (n-C14:0) | (R)-3-Hydroxytetradecanoyl-[acyl-carrier protein] => H2O + Trans-Tetradec-2-enoyl-[acyl-carrier protein] | cytosol | 4.2.1.59 | WP_031382413.1 or WP_035575109.1 or WP_035575365.1 | -
EAR140y: Enoyl-[acyl-carrier-protein] reductase (NADPH) (n-C14:0) | H+ + NADPH + Trans-Tetradec-2-enoyl-[acyl-carrier protein] => Myristoyl-ACP (n-C14:0ACP) + NADP+ | cytosol | 2.3.1.86 | - | -
FA140ACPHi: Fatty-acyl-ACP hydrolase | H2O + Myristoyl-ACP (n-C14:0ACP) => Acyl carrier protein + H+ + Tetradecanoate (n-C14:0) | cytosol | 3.1.2.14 | WP_031383553.1 | -
AACPS8: Acyl-[acyl-carrier-protein] synthetase  (n-C10:0) | Acyl carrier protein + ATP + Decanoate (n-C10:0) => AMP + Decanoyl-ACP (n-C10:0ACP) + Diphosphate | cytosol | 6.2.1.20 | WP_031384726.1 | -
3OAS120: 3-oxoacyl-[acyl-carrier-protein] synthase (n-C12:0) | Decanoyl-ACP (n-C10:0ACP) + H+ + Malonyl-[acyl-carrier protein] => 3-Oxododecanoyl-[acyl-carrier protein] + Acyl carrier protein + CO2 | cytosol | 2.3.1.86 | WP_031382412.1 or WP_031382712.1 or WP_031383007.1 or WP_031383175.1 or WP_031383712.1 | -
3OAR120: 3-oxoacyl-[acyl-carrier-protein] reductase (n-C12:0) | 3-Oxododecanoyl-[acyl-carrier protein] + H+ + NADPH <=> (R)-3-Hydroxydodecanoyl-[acyl-carrier protein] + NADP+ | cytosol | 2.3.1.86 | WP_031383714.1 or WP_031383870.1 or WP_031384735.1 or WP_051907467.1 | -
3HAD120: 3-hydroxyacyl-[acyl-carrier-protein] dehydratase (n-C12:0) | (R)-3-Hydroxydodecanoyl-[acyl-carrier protein] => H2O + Trans-Dodec-2-enoyl-[acyl-carrier protein] | cytosol | 4.2.1.59 | WP_031382413.1 or WP_035575109.1 or WP_035575365.1 | -
EAR120y: Enoyl-[acyl-carrier-protein] reductase (NADPH) (n-C12:0) | H+ + NADPH + Trans-Dodec-2-enoyl-[acyl-carrier protein] => Dodecanoyl-ACP (n-C12:0ACP) + NADP+ | cytosol | 2.3.1.86 | - | -
FA120ACPHi: Fatty-acyl-ACP hydrolase | Dodecanoyl-ACP (n-C12:0ACP) + H2O => Acyl carrier protein + Dodecanoate (n-C12:0) + H+ | cytosol | 3.1.2.21 | WP_031383553.1 | -
AACPS9: Acyl-[acyl-carrier-protein] synthetase  (n-C8:0) | Acyl carrier protein + ATP + Octanoate (n-C8:0) => AMP + Octanoyl-ACP (n-C8:0ACP) + Diphosphate | cytosol | 6.2.1. | WP_031384726.1 | -
FA80ACPHi: Fatty-acyl-ACP hydrolase | H2O + Octanoyl-ACP (n-C8:0ACP) => Acyl carrier protein + H+ + Octanoate (n-C8:0) | cytosol | 3.1.2.21 | WP_031383553.1 | -
FA100ACPHi: Fatty-acyl-ACP hydrolase | Decanoyl-ACP (n-C10:0ACP) + H2O => Acyl carrier protein + Decanoate (n-C10:0) + H+ | cytosol | 3.1.2.21 | WP_031383553.1 | -
EAR40y: Enoyl-[acyl-carrier-protein] reductase (NADPH) (n-C4:0) | But-2-enoyl-[acyl-carrier protein] + H+ + NADPH => Butyryl-ACP (n-C4:0ACP) + NADP+ | cytosol | 2.3.1.86 | - | -
ALAALAr: D-alanine-D-alanine ligase (reversible) | 2 D-Alanine + ATP <=> ADP + D-Alanyl-D-alanine + H+ + Phosphate | cytosol | 6.3.2.4 | WP_051907386.1 | -
UGMDDS: UDP-N-acetylmuramoyl-L-alanyl-D-glutamyl-meso-2,6-diaminopimeloyl-D-alanyl-D-alanine synthetase | D-Alanyl-D-alanine + ATP + UDP-N-acetylmuramoyl-L-alanyl-D-gamma-glutamyl-meso-2,6-diaminopimelate => ADP + H+ + Phosphate + UDP-N-acetylmuramoyl-L-alanyl-D-glutamyl-meso-2,6-diaminopimeloyl-D-alanyl-D-alanine | cytosol | 6.3.2.10 | WP_031383156.1 | -
PAPPT3: Phospho-N-acetylmuramoyl-pentapeptide-transferase (meso-2,6-diaminopimelate) | Undecaprenyl phosphate + UDP-N-acetylmuramoyl-L-alanyl-D-glutamyl-meso-2,6-diaminopimeloyl-D-alanyl-D-alanine => Undecaprenyl-diphospho-N-acetylmuramoyl-L-alanyl-D-glutamyl-meso-2,6-diaminopimeloyl-D-alanyl-D-alanine + UMP | cytosol | 2.7.8.13 | WP_031383157.1 | -
UAGPT3: UDP-N-acetylglucosamine-N-acetylmuramyl-(pentapeptide)pyrophosphoryl-undecaprenol N-acetylglucosamine transferase | UDP-N-acetyl-D-glucosamine + Undecaprenyl-diphospho-N-acetylmuramoyl-L-alanyl-D-glutamyl-meso-2,6-diaminopimeloyl-D-alanyl-D-alanine => H+ + Undecaprenyl-diphospho-N-acetylmuramoyl-(N-acetylglucosamine)-L-ala-D-glu-meso-2,6-diaminopimeloyl-D-ala-D-ala + UDP | cytosol | 2.4.1.227 | WP_031383160.1 | -
FACOAL100t2pp: Fatty-acid-CoA ligase (decanoate transport via vectoral Co-A coupling) | ATP [cytosol] + CoA [cytosol] + Decanoate (n-C10:0) [periplasm] + H+ [periplasm] => AMP [cytosol] + Decanoyl-CoA (n-C10:0CoA) [cytosol] + H+ [cytosol] + Diphosphate [cytosol] | several | - | WP_031383005.1 or WP_031383792.1 | -
FACOAE100: Fatty-acid-CoA thioesterase (decanoate) | Decanoyl-CoA (n-C10:0CoA) + H2O => CoA + Decanoate (n-C10:0) + H+ | cytosol | 3.1.2.2 | WP_031382642.1 | -
FACOAL120t2pp: Fatty-acid-CoA ligase (dodecanoate transport via vectoral Co-A coupling) | ATP [cytosol] + CoA [cytosol] + Dodecanoate (n-C12:0) [periplasm] + H+ [periplasm] => AMP [cytosol] + Dodecanoyl-CoA (n-C12:0CoA) [cytosol] + H+ [cytosol] + Diphosphate [cytosol] | several | - | WP_031383005.1 or WP_031383792.1 | -
FACOAE120: Fatty-acid-CoA thioesterase (dodecanoate) | Dodecanoyl-CoA (n-C12:0CoA) + H2O => CoA + Dodecanoate (n-C12:0) + H+ | cytosol | 3.1.2.2 | WP_031382642.1 | -
FACOAL140t2pp: Fatty-acid-CoA ligase (tetradecanoate transport via vectoral Co-A coupling) | ATP [cytosol] + CoA [cytosol] + H+ [periplasm] + Tetradecanoate (n-C14:0) [periplasm] => AMP [cytosol] + H+ [cytosol] + Diphosphate [cytosol] + Tetradecanoyl-CoA (n-C14:0CoA) [cytosol] | several | - | WP_031383005.1 or WP_031383792.1 | -
FACOAE140: Fatty-acid-CoA thioesterase (tetradecanoate) | H2O + Tetradecanoyl-CoA (n-C14:0CoA) => CoA + H+ + Tetradecanoate (n-C14:0) | cytosol | 3.1.2.2 | WP_031382291.1 or WP_031382642.1 | -
FACOAL141t2pp: Fatty-acid-CoA ligase (tetradecenoate transport via vectoral Co-A coupling) | ATP [cytosol] + CoA [cytosol] + H+ [periplasm] + Tetradecenoate (n-C14:1) [periplasm] => AMP [cytosol] + H+ [cytosol] + Diphosphate [cytosol] + Tetradecenoyl-CoA (n-C14:1CoA) [cytosol] | several | - | WP_031383792.1 | -
FACOAE141: Fatty-acid-CoA thioesterase (tetradecenoate) | H2O + Tetradecenoyl-CoA (n-C14:1CoA) => CoA + H+ + Tetradecenoate (n-C14:1) | cytosol | - | WP_031382642.1 | -
FACOAL160t2pp: Fatty-acid-CoA ligase (hexadecanoate transport via vectoral Co-A coupling) | ATP [cytosol] + CoA [cytosol] + H+ [periplasm] + Hexadecanoate (n-C16:0) [periplasm] => AMP [cytosol] + H+ [cytosol] + Palmitoyl-CoA (n-C16:0CoA) [cytosol] + Diphosphate [cytosol] | several | - | WP_031383005.1 or WP_031383792.1 | -
FACOAE160: Fatty-acid-CoA thioesterase (hexadecanoate) | H2O + Palmitoyl-CoA (n-C16:0CoA) => CoA + H+ + Hexadecanoate (n-C16:0) | cytosol | 3.1.2.22 | WP_031382291.1 or WP_031382642.1 | -
FACOAL161t2pp: Fatty-acid-CoA ligase (hexadecenoate transport via vectoral Co-A coupling) | ATP [cytosol] + CoA [cytosol] + H+ [periplasm] + Hexadecenoate (n-C16:1) [periplasm] => AMP [cytosol] + H+ [cytosol] + Hexadecenoyl-CoA (n-C16:1CoA) [cytosol] + Diphosphate [cytosol] | several | - | WP_031383792.1 | -
FACOAE161: Fatty-acid-CoA thioesterase (hexadecenoate) | H2O + Hexadecenoyl-CoA (n-C16:1CoA) => CoA + H+ + Hexadecenoate (n-C16:1) | cytosol | - | WP_031382291.1 or WP_031382642.1 | -
FACOAL180t2pp: Fatty-acid-CoA ligase (octadecanoate transport via vectoral Co-A coupling) | ATP [cytosol] + CoA [cytosol] + H+ [periplasm] + Octadecanoate (n-C18:0) [periplasm] => AMP [cytosol] + H+ [cytosol] + Diphosphate [cytosol] + Stearoyl-CoA (n-C18:0CoA) [cytosol] | several | - | WP_031383792.1 | -
FACOAE180: Fatty-acid-CoA thioesterase (octadecanoate) | H2O + Stearoyl-CoA (n-C18:0CoA) => CoA + H+ + Octadecanoate (n-C18:0) | cytosol | 3.1.2.2 | WP_031382642.1 | -
FACOAL181t2pp: Fatty-acid-CoA ligase (octadecenoate transport via vectoral Co-A coupling) | ATP [cytosol] + CoA [cytosol] + H+ [periplasm] + Octadecenoate (n-C18:1) [periplasm] => AMP [cytosol] + H+ [cytosol] + Octadecenoyl-CoA (n-C18:1CoA) [cytosol] + Diphosphate [cytosol] | several | - | WP_031383792.1 | -
FACOAE181: Fatty-acid-CoA thioesterase (octadecenoate) | H2O + Octadecenoyl-CoA (n-C18:1CoA) => CoA + H+ + Octadecenoate (n-C18:1) | cytosol | - | WP_031382642.1 | -
FACOAL60t2pp: Fatty-acid-CoA ligase (hexanoate transport via vectoral Co-A coupling) | ATP [cytosol] + CoA [cytosol] + H+ [periplasm] + Hexanoate (n-C6:0) [periplasm] => AMP [cytosol] + H+ [cytosol] + Hexanoyl-CoA (n-C6:0CoA) [cytosol] + Diphosphate [cytosol] | several | - | WP_031383005.1 or WP_031383792.1 | -
FACOAE60: Fatty-acid-CoA thioesterase (hexanoate) | H2O + Hexanoyl-CoA (n-C6:0CoA) => CoA + H+ + Hexanoate (n-C6:0) | cytosol | - | WP_031382642.1 | -
FACOAL80t2pp: Fatty-acid-CoA ligase (octanoate transport via vectoral Co-A coupling) | ATP [cytosol] + CoA [cytosol] + H+ [periplasm] + Octanoate (n-C8:0) [periplasm] => AMP [cytosol] + H+ [cytosol] + Octanoyl-CoA (n-C8:0CoA) [cytosol] + Diphosphate [cytosol] | several | - | WP_031383005.1 or WP_031383792.1 | -
FACOAE80: Fatty-acid-CoA thioesterase (octanoate) | H2O + Octanoyl-CoA (n-C8:0CoA) => CoA + H+ + Octanoate (n-C8:0) | cytosol | - | WP_031382642.1 | -
G1PACT: Glucosamine-1-phosphate N-acetyltransferase | Acetyl-CoA + D-Glucosamine 1-phosphate => N-Acetyl-D-glucosamine 1-phosphate + CoA + H+ | cytosol | 2.3.1.157 | WP_031384972.1 | -
UAGDP: UDP-N-acetylglucosamine diphosphorylase | N-Acetyl-D-glucosamine 1-phosphate + H+ + UTP => Diphosphate + UDP-N-acetyl-D-glucosamine | cytosol | 2.7.7.23 | WP_031384972.1 | -
UAGCVT: UDP-N-acetylglucosamine 1-carboxyvinyltransferase | Phosphoenolpyruvate + UDP-N-acetyl-D-glucosamine => Phosphate + UDP-N-acetyl-3-O-(1-carboxyvinyl)-D-glucosamine | cytosol | 2.5.1.7 | WP_031383136.1 | -
UAPGR: UDP-N-acetylenolpyruvoylglucosamine reductase | H+ + NADPH + UDP-N-acetyl-3-O-(1-carboxyvinyl)-D-glucosamine => NADP+ + UDP-N-acetylmuramate | cytosol | 1.3.1.98 | WP_031383908.1 | -
UAMAS: UDP-N-acetylmuramoyl-L-alanine synthetase | L-Alanine + ATP + UDP-N-acetylmuramate => ADP + H+ + Phosphate + UDP-N-acetylmuramoyl-L-alanine | cytosol | 6.3.2.8 | WP_084173362.1 | -
UAMAGS: UDP-N-acetylmuramoyl-L-alanyl-D-glutamate synthetase | ATP + D-Glutamate + UDP-N-acetylmuramoyl-L-alanine => ADP + H+ + Phosphate + UDP-N-acetylmuramoyl-L-alanyl-D-glutamate | cytosol | 6.3.2.9 | WP_031383158.1 | -
UAAGDS: UDP-N-acetylmuramoyl-L-alanyl-D-glutamyl-meso-2,6-diaminopimelate synthetase | Meso-2,6-Diaminoheptanedioate + ATP + UDP-N-acetylmuramoyl-L-alanyl-D-glutamate => ADP + H+ + Phosphate + UDP-N-acetylmuramoyl-L-alanyl-D-gamma-glutamyl-meso-2,6-diaminopimelate | cytosol | 6.3.2.13 | WP_031383155.1 | -
G1PTT: Glucose-1-phosphate thymidylyltransferase | DTTP + D-Glucose 1-phosphate + H+ => DTDPglucose + Diphosphate | cytosol | 2.7.7.24 | WP_031383479.1 | -
TDPGDH: DTDPglucose 4,6-dehydratase | DTDPglucose => DTDP-4-dehydro-6-deoxy-D-glucose + H2O | cytosol | 4.2.1.46 | WP_031384465.1 | -
TDPDRE: DTDP-4-dehydrorhamnose 3,5-epimerase | DTDP-4-dehydro-6-deoxy-D-glucose => DTDP-4-dehydro-6-deoxy-L-mannose | cytosol | 5.1.3.13 | WP_031383477.1 | -
TDPDRR: DTDP-4-dehydrorhamnose reductase | DTDP-4-dehydro-6-deoxy-L-mannose + H+ + NADPH => DTDP-L-rhamnose + NADP+ | cytosol | 1.1.1.133 | - | -
GALUi: UTP-glucose-1-phosphate uridylyltransferase (irreversible) | D-Glucose 1-phosphate + H+ + UTP => Diphosphate + UDPglucose | cytosol | 2.7.7.9 | WP_031383504.1 | -
UDPGD: UDPglucose 6-dehydrogenase | H2O + 2 NAD+ + UDPglucose => 3 H+ + 2 NADH + UDP-D-glucuronate | cytosol | 1.1.1.22 | WP_031382790.1 | -
GF6PTA: Glutamine-fructose-6-phosphate transaminase | D-Fructose 6-phosphate + L-Glutamine => D-Glucosamine 6-phosphate + L-Glutamate | cytosol | 2.6.1.16 | WP_031384973.1 or WP_031385298.1 | -
PGAMT: Phosphoglucosamine mutase | D-Glucosamine 1-phosphate <=> D-Glucosamine 6-phosphate | cytosol | 5.4.2.10 | WP_031385263.1 | -
GLUR: Glutamate racemase | D-Glutamate <=> L-Glutamate | cytosol | 5.1.1.3 | WP_031383956.1 | -
MDDCP1ex: Murein D,D-carboxypeptidase (murein5px4p) (periplasm) | H2O + Two disacharide linked murein units, pentapeptide crosslinked tetrapeptide (A2pm->D-ala) (middle of chain) => D-Alanine + Two disacharide linked murein units, tetrapeptide corsslinked tetrapeptide (A2pm->D-ala) (middle of chain) | extracellular space | 3.4.16.4 | WP_084173572.1 | -
MDDCP2ex: Murein D,D-carboxypeptidase (murein5px4px4p) (periplasm) | H2O + Three disacharide linked murein units (pentapeptide crosslinked tetrapeptide (A2pm->D-ala) tetrapeptide corsslinked tetrapeptide (A2pm->D-ala)) (middle of chain) => D-Alanine + Three disacharide linked murein units (tetrapeptide crosslinked tetrapeptide (A2pm->D-ala) & tetrapeptide corsslinked tetrapeptide (A2pm->D-ala)) (middle of chain) | extracellular space | 3.4.16.4 | WP_084173572.1 | -
MDDCP3ex: Murein D,D-carboxypeptidase (murein5p5p) (periplasm) | H2O + Two linked disacharide pentapeptide murein units (uncrosslinked, middle of chain) => D-Alanine + Two linked disacharide pentapeptide and tetrapeptide murein units (uncrosslinked, middle of chain) | extracellular space | 3.4.16.4 | WP_084173572.1 | -
MDDCP4ex: Murein D,D-carboxypeptidase (murein5p4p) (periplasm) | H2O + Two linked disacharide pentapeptide and tetrapeptide murein units (uncrosslinked, middle of chain) => D-Alanine + Two linked disacharide tetrapeptide murein units (uncrosslinked, middle of chain) | extracellular space | 3.4.16.4 | WP_084173572.1 | -
MDDCP5ex: Murein D,D-carboxypeptidase (murein5p3p) (periplasm) | H2O + Two linked disacharide pentapeptide and tripeptide murein units (uncrosslinked, middle of chain) => D-Alanine + Two linked disacharide tetrapeptide and tripeptide murein units (uncrosslinked, middle of chain) | extracellular space | 3.4.16.4 | WP_084173572.1 | -
MI1PP: Myo-inositol 1-phosphatase | H2O + 1D-myo-Inositol 1-phosphate => Myo-Inositol + Phosphate | cytosol | 3.1.3.25 | WP_031383445.1 | -
UDCPDP: Undecaprenyl-diphosphatase | H2O + Undecaprenyl diphosphate => H+ + Phosphate + Undecaprenyl phosphate | cytosol | - | WP_031382329.1 or WP_084173702.1 | -
UPLA4NT: Undecaprenyl phosphate 4-amino-4-deoxy L-arabinose synthase | Undecaprenyl phosphate + Uridine 5''-diphospho-{beta}-4-deoxy-4-amino-L-arabinose => Undecaprenyl phosphate-4-amino-4-deoxy-L-arabinose + UDP | cytosol | - | - | -
GDPMNP: GDP-mannose phyrophosphatase | GDP-D-mannose + H2O => GMP + 2 H+ + D-Mannose 1-phosphate | cytosol | 3.6.1.21 | - | -
MAN1PT2: Mannose-1-phosphate guanylyltransferase (GDP) | GDP + H+ + D-Mannose 1-phosphate => GDP-D-mannose + Phosphate | cytosol | 2.7.7.22 | WP_031382393.1 or WP_031383808.1 or WP_031384217.1 | -

Genes: WP_031382413.1, WP_035575109.1, WP_035575365.1, WP_031383714.1, WP_031383870.1, WP_031384735.1, WP_051907467.1, WP_031382412.1, WP_031382712.1, WP_031383007.1, WP_031383175.1, WP_031383712.1, WP_031384726.1, WP_051907386.1, WP_031383553.1, WP_031382642.1, WP_031382291.1, WP_031383005.1, WP_031383792.1, WP_031384972.1, WP_031383479.1, WP_031383504.1, WP_031384973.1, WP_031385298.1, WP_031383956.1, WP_031382393.1, WP_031383808.1, WP_031384217.1, WP_084173572.1, WP_031383445.1, WP_031383157.1, WP_031385263.1, WP_031383477.1, WP_031384465.1, WP_031383155.1, WP_031383136.1, WP_031383160.1, WP_031383158.1, WP_084173362.1, WP_031383908.1, WP_031382329.1, WP_084173702.1, WP_031382790.1, WP_031383156.1